Organism: Brassica oleracea
Source: MapMan bin assignment (PLAZA 5.0)

Aldolase (6):
BolC5t29431H, BolC5t34926H, BolC6t39597H, BolC8t48839H, BolC8t48842H, BolC8t52518H

Dehydratase (3):
BolC1t05423H BolC3t16609H BolC5t34459H

MapMan bin: Amino acid metabolism > degradation > threonine
Identifier: 4.2.5
Parent bin: Amino acid metabolism > degradation
Child terms with annotated genes: Amino acid metabolism > degradation > threonine > threonine aldolase (6); Amino acid metabolism > degradation > threonine > threonine dehydratase (3)
